A KEGG organism pathway
Organism: Amycolatopsis thermalba (Prokaryotes > Bacteria > Actinomycetota > Amycolatopsis)
The steps and any description are KEGG's general ones. This genome's genes are matched to them by orthology.
Only part of this genome's gene assignments is listed here.

## Reaction sequence 1
1) UMP <=> UDP. ATP + UMP <=> ADP + UDP (R00158, EC 2.7.4.22). Catalysed by uridylate kinase: pyrH (L1857_10885).
2) UDP <=> UTP. ATP + UDP <=> ADP + UTP (R00156, EC 2.7.4.6). Catalysed by nucleoside-diphosphate kinase: ndk (L1857_11530).
3) UTP => CTP. ATP + UTP + Ammonia <=> ADP + Orthophosphate + CTP (R00571, EC 6.3.4.2). Catalysed by CTP synthase: L1857_16290. Alternatively: ATP + UTP + L-Glutamine + H2O <=> ADP + Orthophosphate + CTP + L-Glutamate (R00573, EC 6.3.4.2). Catalysed by CTP synthase: L1857_16290.
4) CTP <=> CDP. ATP + CDP <=> ADP + CTP (R00570, EC 2.7.4.6). Catalysed by nucleoside-diphosphate kinase: ndk.

## Reaction sequence 2 (genes listed for only part of it)
1) UDP => dUDP. Reaction R02018.
2) dUDP <=> dUTP. ATP + dUDP <=> ADP + dUTP (R02331, EC 2.7.4.6). Catalysed by nucleoside-diphosphate kinase: ndk.
3) dUTP => dUMP. dUTP + H2O <=> dUMP + Diphosphate (R02100, EC 3.6.1.23). Catalysed by dUTP diphosphatase: dut (L1857_26645).
4) dUMP => dTMP. 5,10-Methylenetetrahydrofolate + dUMP + NADPH + H+ <=> Tetrahydrofolate + dTMP + NADP+ (R06613, EC 2.1.1.148). Catalysed by thymidylate synthase (FAD): thyX (L1857_15120).
5) dTMP => dTDP. Reaction R02094.
6) dTDP <=> dTTP. ATP + dTDP <=> ADP + dTTP (R02093, EC 2.7.4.6). Catalysed by nucleoside-diphosphate kinase: ndk.

## Further reactions
5,6-Dihydrouracil <=> 3-Ureidopropionate. 5,6-Dihydrouracil + H2O <=> 3-Ureidopropionate (R02269, EC 3.5.2.2). Catalysed by dihydropyrimidinase: hydA (L1857_12015).
(R)-5,6-Dihydrothymine <=> (R)-3-Ureidoisobutyrate. (R)-5,6-Dihydrothymine + H2O <=> (R)-3-Ureidoisobutyrate (R03055, EC 3.5.2.2). Catalysed by dihydropyrimidinase: hydA.
L-Glutamine => Carbamoyl phosphate. 2 ATP + L-Glutamine + HCO3- + H2O <=> 2 ADP + Orthophosphate + L-Glutamate + Carbamoyl phosphate (R00575, EC 6.3.5.5). Catalysed by carbamoyl-phosphate synthase large subunit: carB (L1857_23585); carbamoyl-phosphate synthase small subunit: carA (L1857_23590).
Orotate + 5-Phospho-alpha-D-ribose 1-diphosphate <=> Orotidine 5'-phosphate. Orotidine 5'-phosphate + Diphosphate <=> Orotate + 5-Phospho-alpha-D-ribose 1-diphosphate (R01870, EC 2.4.2.10). Catalysed by orotate phosphoribosyltransferase: pyrE (L1857_00905).
Orotidine 5'-phosphate => UMP. Orotidine 5'-phosphate <=> UMP + CO2 (R00965, EC 4.1.1.23). Catalysed by orotidine-5'-phosphate decarboxylase: pyrF (L1857_23580).
Uracil => UMP. UMP + Diphosphate <=> Uracil + 5-Phospho-alpha-D-ribose 1-diphosphate (R00966, EC 2.4.2.9). Catalysed by uracil phosphoribosyltransferase: upp (L1857_06735); pyrimidine operon attenuation protein / uracil phosphoribosyltransferase: pyrR (L1857_23610).
UMP => Uridine. UMP + H2O <=> Uridine + Orthophosphate (R00963, EC 3.1.3.5). Catalysed by 5'-nucleotidase: L1857_01570; 5'-nucleotidase: L1857_33975.
dUMP => Deoxyuridine. dUMP + H2O <=> Deoxyuridine + Orthophosphate (R02102, EC 3.1.3.5). Catalysed by 5'-nucleotidase: L1857_01570; 5'-nucleotidase: L1857_33975.
Deoxyuridine => dUMP. ATP + Deoxyuridine <=> ADP + dUMP (R02099, EC 2.7.1.21). Catalysed by thymidine kinase: L1857_20315.
dTMP => Thymidine. dTMP + H2O <=> Thymidine + Orthophosphate (R01569, EC 3.1.3.5). Catalysed by 5'-nucleotidase: L1857_01570; 5'-nucleotidase: L1857_33975.
Thymidine => dTMP. ATP + Thymidine <=> ADP + dTMP (R01567, EC 2.7.1.21). Catalysed by thymidine kinase: L1857_20315.
CMP => Cytidine. CMP + H2O <=> Cytidine + Orthophosphate (R00511, EC 3.1.3.5). Catalysed by 5'-nucleotidase: L1857_01570; 5'-nucleotidase: L1857_33975.
CMP <=> CDP. ATP + CMP <=> ADP + CDP (R00512, EC 2.7.4.25). Catalysed by CMP/dCMP kinase: cmk (L1857_16350).
dCDP <=> dCTP. ATP + dCDP <=> ADP + dCTP (R02326, EC 2.7.4.6). Catalysed by nucleoside-diphosphate kinase: ndk.
dCMP => Deoxycytidine. dCMP + H2O <=> Deoxycytidine + Orthophosphate (R01664, EC 3.1.3.5). Catalysed by 5'-nucleotidase: L1857_01570; 5'-nucleotidase: L1857_33975.
dCMP <=> dCDP. ATP + dCMP <=> ADP + dCDP (R01665, EC 2.7.4.25). Catalysed by CMP/dCMP kinase: cmk.
2'-Deoxy-5-hydroxymethylcytidine-5'-diphosphate => 2'-Deoxy-5-hydroxymethylcytidine-5'-triphosphate. 2'-Deoxy-5-hydroxymethylcytidine-5'-diphosphate + ATP <=> 2'-Deoxy-5-hydroxymethylcytidine-5'-triphosphate + ADP (R00139, EC 2.7.4.6). Catalysed by nucleoside-diphosphate kinase: ndk.
dCTP => dUTP. dCTP + H2O <=> dUTP + Ammonia (R02325, EC 3.5.4.13). Catalysed by dCTP deaminase: dcd (L1857_00725).

The pathway described above: Pyrimidine metabolism - Amycolatopsis thermalba
KEGG pathway athm00240
Class: Metabolism > Nucleotide metabolism

## Modules complete in this genome
Pyrimidine ribonucleotide biosynthesis, UMP => UDP/UTP,CDP/CTP (M00052)
Pyrimidine deoxyribonucleotide biosynthesis, UDP => dTTP (M00938)
